# Protein homeostasis > ubiquitin-proteasome system > ubiquitin-fold protein deconjugation > SUMO deconjugation > protease (SPF)

Organism: Eucalyptus grandis
Source: MapMan bin assignment (PLAZA 5.0)

Genes assigned to this bin (1):
- LOC104449180 (probable ubiquitin-like-specific protease 2B)

Identifier: 19.2.3.2.2
Parent bin: Protein homeostasis > ubiquitin-proteasome system > ubiquitin-fold protein deconjugation > SUMO deconjugation
